Transport, Outer Membrane in Mycobacterium heidelbergense DSM 44471
Subsystem of EMBL GEMs Mycobacterium heidelbergense DSM 44471, a genome-scale metabolic model of Mycobacterium heidelbergense DSM 44471. It holds 10 reactions and 2 genes.
The model file names no subsystems; reactions are grouped by the subsystem or pathway that their identifiers have in BiGG, VMH, KEGG or MetaCyc, so a group may be only a fragment of its pathway.

reaction | equation | compartment | EC | gene rule | PMID
Arsenate transporter (extracellular to periplasm) | Arsenate [extracellular space] <-> Arsenate [periplasm] | several | - | WP_083075971.1 | -
Butanol transport via diffusion (extracellular to periplasm) | Butanol [extracellular space] <-> Butanol [periplasm] | several | - | WP_083075971.1 | -
Fatty acid (dodecanoate) transport via facilitated irreversible diffusion (extracellular to periplasm) | Dodecanoate (n-C12:0) [extracellular space] -> Dodecanoate (n-C12:0) [periplasm] | several | - | - | -
Fe-enterobactin transport via ton system (extracellular) | Fe-enterobactin [extracellular space] + H+ [periplasm] -> H+ [cytosol] + Fe-enterobactin [periplasm] | several | - | - | -
Guanine transport via diffusion (extracellular to periplasm) | Guanine [extracellular space] <-> Guanine [periplasm] | several | - | WP_083075971.1 | -
4-hydroxyphenylacetate transport via diffusion (extracellular to periplasm) | 4-Hydroxyphenylacetate [extracellular space] <-> 4-Hydroxyphenylacetate [periplasm] | several | - | WP_083074090.1 | -
Octadecenoate (n-C18:1) transport via facilitated irreversible diffusion (extracellular to periplasm) | Octadecenoate (n-C18:1) [extracellular space] -> Octadecenoate (n-C18:1) [periplasm] | several | - | - | -
Oxalate:Formate antiporter (extracellular to periplasm) | Oxalate [extracellular space] <-> Oxalate [periplasm] | several | - | WP_083075971.1 | -
Protoheme transport irreversible out via diffusion (periplasm to extracellular) | Protoheme [periplasm] -> Protoheme [extracellular space] | several | - | - | -
Toluene  outer membrane porin transport | Toluene [extracellular space] <-> Toluene [periplasm] | several | - | WP_083075971.1 | -